Folate biosynthesis - Primulina huaijiensis
KEGG pathway phua00790
Organism: Primulina huaijiensis (Eukaryotes > Plants > Eudicots > African violet family)
Derived from the reference map by orthology, which does not show that the pathway is active here.
Only part of this genome's gene assignments is listed here.
Class: Metabolism > Metabolism of cofactors and vitamins

Reactions:
- 7,8-Dihydroneopterin => 6-(Hydroxymethyl)-7,8-dihydropterin. 7,8-Dihydroneopterin <=> Glycolaldehyde + 6-(Hydroxymethyl)-7,8-dihydropterin (R03504, EC 4.1.2.25). Catalysed by 7,8-dihydroneopterin aldolase/epimerase/oxygenase: 140958552, 140977301.
- Dihydropteroate => Dihydrofolate. ATP + Dihydropteroate + L-Glutamate <=> ADP + Orthophosphate + Dihydrofolate (R02237, EC 6.3.2.17). Catalysed by folylpolyglutamate synthase: 140970505.
- GTP => 2,5-Diamino-6-(5-phospho-D-ribosylamino)pyrimidin-4(3H)-one. GTP + 4 H2O <=> Formate + 2,5-Diamino-6-(5-phospho-D-ribosylamino)pyrimidin-4(3H)-one + 2 Orthophosphate (R00425, EC 3.5.4.25). Catalysed by 3,4-dihydroxy 2-butanone 4-phosphate synthase / GTP cyclohydrolase II: 140981951, 140985125, 140987871.
- GTP => (8S)-3',8-Cyclo-7,8-dihydroguanosine 5'-triphosphate. GTP + S-Adenosyl-L-methionine + Reduced acceptor <=> (8S)-3',8-Cyclo-7,8-dihydroguanosine 5'-triphosphate + 5'-Deoxyadenosine + L-Methionine + Acceptor (R09394, EC 4.1.99.22). Catalysed by GTP 3',8-cyclase: 140962784.
- Molybdopterin => Adenylated molybdopterin. ATP + Molybdopterin <=> Diphosphate + Adenylated molybdopterin (R09726, EC 2.7.7.75). Catalysed by gephyrin: 140979584.
- Adenylated molybdopterin => Molybdoenzyme molybdenum cofactor. Adenylated molybdopterin + Molybdate <=> Molybdoenzyme molybdenum cofactor + AMP + H2O (R09735, EC 2.10.1.1). Catalysed by gephyrin: 140979584.
- 7,8-Dihydroneopterin => 7,8-Dihydroxanthopterin. 7,8-Dihydroneopterin + Oxygen <=> 7,8-Dihydroxanthopterin + Formate + Glycolaldehyde (R11037, EC 1.13.11.81). Catalysed by 7,8-dihydroneopterin aldolase/epimerase/oxygenase: 140958552, 140977301.
- 7,8-Dihydroneopterin <=> 7,8-Dihydromonapterin (R11073, EC 5.1.99.8). Catalysed by 7,8-dihydroneopterin aldolase/epimerase/oxygenase: 140958552, 140977301.
- Tetrahydrofolate <=> THF-L-glutamate. ATP + Tetrahydrofolate + L-Glutamate <=> ADP + Orthophosphate + THF-L-glutamate (R00942, EC 6.3.2.17). Catalysed by folylpolyglutamate synthase: 140970505.
- 6-Pyruvoyltetrahydropterin => 6-Lactoyl-5,6,7,8-tetrahydropterin. 6-Lactoyl-5,6,7,8-tetrahydropterin + NADP+ <=> 6-Pyruvoyltetrahydropterin + NADPH + H+ (R04285, EC 1.1.1.184). Catalysed by carbonyl reductase 1: 140960192, 140975705.
- Sepiapterin => 7,8-Dihydrobiopterin. 7,8-Dihydrobiopterin + NADP+ <=> Sepiapterin + NADPH + H+ (R02975, EC 1.1.1.184). Catalysed by carbonyl reductase 1: 140960192, 140975705.
- Molybdoenzyme molybdenum cofactor => Thio-molybdenum cofactor. Molybdoenzyme molybdenum cofactor + L-Cysteine + Reduced acceptor + H+ <=> Thio-molybdenum cofactor + L-Alanine + H2O + Acceptor (R11583, EC 2.8.1.9). Catalysed by molybdenum cofactor sulfurtransferase: 140981059.
- Chorismate => 4-Amino-4-deoxychorismate. Chorismate + L-Glutamine <=> 4-Amino-4-deoxychorismate + L-Glutamate (R01716, EC 2.6.1.85). Catalysed by para-aminobenzoate synthetase: 140960334, 140976946.
- 4-Amino-4-deoxychorismate => 4-Aminobenzoate. 4-Amino-4-deoxychorismate <=> 4-Aminobenzoate + Pyruvate (R05553, EC 4.1.3.38). Catalysed by 4-amino-4-deoxychorismate lyase: 140987366.
- THF-polyglutamate <=> THF-polyglutamate. ATP + THF-polyglutamate(n) + L-Glutamate <=> ADP + Orthophosphate + THF-polyglutamate(n+1) (R04241, EC 6.3.2.17). Catalysed by folylpolyglutamate synthase: 140970505.
- THF-polyglutamate => Tetrahydrofolate. THF-polyglutamate + (n-1) H2O <=> Tetrahydrofolate + (n-1) L-Glutamate (R04242, EC 3.4.19.9). Catalysed by gamma-glutamyl hydrolase: 140981229.
